Prephenate biosynthesis in Thiogranum longum

Class: Metabolic intermediate biosynthesis. Proteins placed by automatic annotation (unreviewed entries).

Sub-pathway: prephenate from chorismate
Step 1 of 1: chorismate mutase (EC 5.4.99.5); prephenate dehydratase (EC 4.2.1.51). Genes: DFR30_1345 (A0A4V6NDB3)
  chorismate = prephenate [RHEA:13897]
  prephenate + H(+) = 3-phenylpyruvate + CO2 + H2O [RHEA:21648]
